A KEGG organism pathway
Organism: Opisthocomus hoazin (hoatzin) (Eukaryotes > Animals > Birds > other Neoaves)
Derived from the reference map by orthology, which does not show that the pathway is active here.

## Reaction sequence 1
Step 1: Acyl-CoA + Acetyl-CoA => 3-Oxoacyl-CoA. Acyl-CoA + Acetyl-CoA <=> CoA + 3-Oxoacyl-CoA (R00391, EC 2.3.1.16). Catalysed by acetyl-CoA acyltransferase 2: ACAA2 (104335613); acetyl-CoA acyltransferase: HADHB (104337459).
Step 2: 3-Oxoacyl-CoA <=> (3S)-3-Hydroxyacyl-CoA. (3S)-3-Hydroxyacyl-CoA + NAD+ <=> 3-Oxoacyl-CoA + NADH + H+ (R01778, EC 1.1.1.211, 1.1.1.35). Catalysed by 3-hydroxyacyl-CoA dehydrogenase: HADH (104327261); enoyl-CoA hydratase / long-chain 3-hydroxyacyl-CoA dehydrogenase: HADHA (104337467).
Step 3: (3S)-3-Hydroxyacyl-CoA <=> trans-2,3-Dehydroacyl-CoA. (3S)-3-Hydroxyacyl-CoA <=> trans-2,3-Dehydroacyl-CoA + H2O (R02685, EC 4.2.1.17). Catalysed by enoyl-CoA hydratase / long-chain 3-hydroxyacyl-CoA dehydrogenase: HADHA.
Step 4: trans-2,3-Dehydroacyl-CoA => Acyl-CoA. Acyl-CoA + NADP+ <=> trans-2,3-Dehydroacyl-CoA + NADPH + H+ (R07162, EC 1.3.1.38). Catalysed by mitochondrial enoyl-[acyl-carrier protein] reductase / trans-2-enoyl-CoA reductase: MECR (104334247).
Step 5: From the substrate of step 1: Butanoyl-CoA + Acetyl-CoA => 3-Oxohexanoyl-CoA. Acetyl-CoA + Butanoyl-CoA <=> CoA + 3-Oxohexanoyl-CoA (R01177, EC 2.3.1.16). Catalysed by acetyl-CoA acyltransferase 2: ACAA2; acetyl-CoA acyltransferase: HADHB.
Step 6: 3-Oxohexanoyl-CoA <=> (S)-Hydroxyhexanoyl-CoA. (S)-Hydroxyhexanoyl-CoA + NAD+ <=> 3-Oxohexanoyl-CoA + NADH + H+ (R04748, EC 1.1.1.211, 1.1.1.35). Catalysed by 3-hydroxyacyl-CoA dehydrogenase: HADH; enoyl-CoA hydratase / long-chain 3-hydroxyacyl-CoA dehydrogenase: HADHA.
Step 7: (S)-Hydroxyhexanoyl-CoA <=> trans-Hex-2-enoyl-CoA. (S)-Hydroxyhexanoyl-CoA <=> trans-Hex-2-enoyl-CoA + H2O (R04749, EC 4.2.1.17). Catalysed by enoyl-CoA hydratase / long-chain 3-hydroxyacyl-CoA dehydrogenase: HADHA.
Step 8: trans-Hex-2-enoyl-CoA => Hexanoyl-CoA. trans-Hex-2-enoyl-CoA + NADPH + H+ <=> Hexanoyl-CoA + NADP+ (R06985, EC 1.3.1.38). Catalysed by mitochondrial enoyl-[acyl-carrier protein] reductase / trans-2-enoyl-CoA reductase: MECR.
Step 9: Hexanoyl-CoA + Acetyl-CoA => 3-Oxooctanoyl-CoA. Hexanoyl-CoA + Acetyl-CoA <=> CoA + 3-Oxooctanoyl-CoA (R04747, EC 2.3.1.16). Catalysed by acetyl-CoA acyltransferase 2: ACAA2; acetyl-CoA acyltransferase: HADHB.
Step 10: 3-Oxooctanoyl-CoA <=> (S)-3-Hydroxyoctanoyl-CoA. (S)-3-Hydroxyoctanoyl-CoA + NAD+ <=> 3-Oxooctanoyl-CoA + NADH + H+ (R04745, EC 1.1.1.211, 1.1.1.35). Catalysed by 3-hydroxyacyl-CoA dehydrogenase: HADH; enoyl-CoA hydratase / long-chain 3-hydroxyacyl-CoA dehydrogenase: HADHA.
Step 11: (S)-3-Hydroxyoctanoyl-CoA <=> trans-Oct-2-enoyl-CoA. (S)-3-Hydroxyoctanoyl-CoA <=> trans-Oct-2-enoyl-CoA + H2O (R04746, EC 4.2.1.17). Catalysed by enoyl-CoA hydratase / long-chain 3-hydroxyacyl-CoA dehydrogenase: HADHA.
Step 12: trans-Oct-2-enoyl-CoA => Octanoyl-CoA. Octanoyl-CoA + NADP+ <=> trans-Oct-2-enoyl-CoA + NADPH + H+ (R03776, EC 1.3.1.38). Catalysed by mitochondrial enoyl-[acyl-carrier protein] reductase / trans-2-enoyl-CoA reductase: MECR.
Step 13: Octanoyl-CoA + Acetyl-CoA => 3-Oxodecanoyl-CoA. Octanoyl-CoA + Acetyl-CoA <=> CoA + 3-Oxodecanoyl-CoA (R03778, EC 2.3.1.16). Catalysed by acetyl-CoA acyltransferase 2: ACAA2; acetyl-CoA acyltransferase: HADHB.
Step 14: 3-Oxodecanoyl-CoA <=> (S)-Hydroxydecanoyl-CoA. (S)-Hydroxydecanoyl-CoA + NAD+ <=> 3-Oxodecanoyl-CoA + NADH + H+ (R04743, EC 1.1.1.211, 1.1.1.35). Catalysed by 3-hydroxyacyl-CoA dehydrogenase: HADH; enoyl-CoA hydratase / long-chain 3-hydroxyacyl-CoA dehydrogenase: HADHA.
Step 15: (S)-Hydroxydecanoyl-CoA <=> trans-Dec-2-enoyl-CoA. (S)-Hydroxydecanoyl-CoA <=> trans-Dec-2-enoyl-CoA + H2O (R04744, EC 4.2.1.17). Catalysed by enoyl-CoA hydratase / long-chain 3-hydroxyacyl-CoA dehydrogenase: HADHA.
Step 16: trans-Dec-2-enoyl-CoA => Decanoyl-CoA. Decanoyl-CoA + NADP+ <=> trans-Dec-2-enoyl-CoA + NADPH + H+ (R04753, EC 1.3.1.38). Catalysed by mitochondrial enoyl-[acyl-carrier protein] reductase / trans-2-enoyl-CoA reductase: MECR.
Step 17: Decanoyl-CoA + Acetyl-CoA => 3-Oxododecanoyl-CoA. Decanoyl-CoA + Acetyl-CoA <=> CoA + 3-Oxododecanoyl-CoA (R04742, EC 2.3.1.16). Catalysed by acetyl-CoA acyltransferase 2: ACAA2; acetyl-CoA acyltransferase: HADHB.
Step 18: 3-Oxododecanoyl-CoA <=> (S)-3-Hydroxydodecanoyl-CoA. (S)-3-Hydroxydodecanoyl-CoA + NAD+ <=> 3-Oxododecanoyl-CoA + NADH + H+ (R04741, EC 1.1.1.211, 1.1.1.35). Catalysed by 3-hydroxyacyl-CoA dehydrogenase: HADH; enoyl-CoA hydratase / long-chain 3-hydroxyacyl-CoA dehydrogenase: HADHA.
Step 19: (S)-3-Hydroxydodecanoyl-CoA <=> 2-trans-Dodecenoyl-CoA. (S)-3-Hydroxydodecanoyl-CoA <=> 2-trans-Dodecenoyl-CoA + H2O (R04170, EC 4.2.1.17). Catalysed by enoyl-CoA hydratase / long-chain 3-hydroxyacyl-CoA dehydrogenase: HADHA.
Step 20: 2-trans-Dodecenoyl-CoA => Lauroyl-CoA. Lauroyl-CoA + NADP+ <=> 2-trans-Dodecenoyl-CoA + NADPH + H+ (R03856, EC 1.3.1.38). Catalysed by mitochondrial enoyl-[acyl-carrier protein] reductase / trans-2-enoyl-CoA reductase: MECR.
Step 21: Lauroyl-CoA + Acetyl-CoA => 3-Oxotetradecanoyl-CoA. Lauroyl-CoA + Acetyl-CoA <=> CoA + 3-Oxotetradecanoyl-CoA (R03858, EC 2.3.1.16). Catalysed by acetyl-CoA acyltransferase 2: ACAA2; acetyl-CoA acyltransferase: HADHB.
Step 22: 3-Oxotetradecanoyl-CoA <=> (S)-3-Hydroxytetradecanoyl-CoA. (S)-3-Hydroxytetradecanoyl-CoA + NAD+ <=> 3-Oxotetradecanoyl-CoA + NADH (R04739, EC 1.1.1.211, 1.1.1.35). Catalysed by 3-hydroxyacyl-CoA dehydrogenase: HADH; enoyl-CoA hydratase / long-chain 3-hydroxyacyl-CoA dehydrogenase: HADHA.
Step 23: (S)-3-Hydroxytetradecanoyl-CoA <=> trans-Tetradec-2-enoyl-CoA. (S)-3-Hydroxytetradecanoyl-CoA <=> trans-Tetradec-2-enoyl-CoA + H2O (R04740, EC 4.2.1.17). Catalysed by enoyl-CoA hydratase / long-chain 3-hydroxyacyl-CoA dehydrogenase: HADHA.
Step 24: trans-Tetradec-2-enoyl-CoA => Tetradecanoyl-CoA. Tetradecanoyl-CoA + NADP+ <=> trans-Tetradec-2-enoyl-CoA + NADPH + H+ (R03989, EC 1.3.1.38). Catalysed by mitochondrial enoyl-[acyl-carrier protein] reductase / trans-2-enoyl-CoA reductase: MECR.
Step 25: Tetradecanoyl-CoA + Acetyl-CoA => 3-Oxopalmitoyl-CoA. Tetradecanoyl-CoA + Acetyl-CoA <=> CoA + 3-Oxopalmitoyl-CoA (R03991, EC 2.3.1.16). Catalysed by acetyl-CoA acyltransferase 2: ACAA2; acetyl-CoA acyltransferase: HADHB.
Step 26: 3-Oxopalmitoyl-CoA <=> (S)-3-Hydroxyhexadecanoyl-CoA. (S)-3-Hydroxyhexadecanoyl-CoA + NAD+ <=> 3-Oxopalmitoyl-CoA + NADH + H+ (R04737, EC 1.1.1.211, 1.1.1.35). Catalysed by 3-hydroxyacyl-CoA dehydrogenase: HADH; enoyl-CoA hydratase / long-chain 3-hydroxyacyl-CoA dehydrogenase: HADHA.
Step 27: (S)-3-Hydroxyhexadecanoyl-CoA <=> trans-Hexadec-2-enoyl-CoA. (S)-3-Hydroxyhexadecanoyl-CoA <=> trans-Hexadec-2-enoyl-CoA + H2O (R04738, EC 4.2.1.17). Catalysed by enoyl-CoA hydratase / long-chain 3-hydroxyacyl-CoA dehydrogenase: HADHA.
Step 28: trans-Hexadec-2-enoyl-CoA => Palmitoyl-CoA. Palmitoyl-CoA + NADP+ <=> trans-Hexadec-2-enoyl-CoA + NADPH + H+ (R01278, EC 1.3.1.38). Catalysed by mitochondrial enoyl-[acyl-carrier protein] reductase / trans-2-enoyl-CoA reductase: MECR.

## Further reactions
- Palmitoyl-CoA => Hexadecanoic acid. Palmitoyl-CoA + H2O <=> CoA + Hexadecanoic acid (R01274, EC 3.1.2.2, 3.1.2.22). Catalysed by palmitoyl-protein thioesterase: PPT1 (104336200); acyl-coenzyme A thioesterase 7: ACOT7 (104333814).
- Malonyl-CoA + Very-long-chain acyl-CoA => Very-long-chain 3-oxoacyl-CoA. Very-long-chain acyl-CoA + Malonyl-CoA <=> Very-long-chain 3-oxoacyl-CoA + CO2 + CoA (R10825, EC 2.3.1.199). Catalysed by elongation of very long chain fatty acids protein 6: ELOVL6 (104327253); elongation of very long chain fatty acids protein 2: ELOVL2 (104326707); elongation of very long chain fatty acids protein 5: ELOVL5 (104336489); elongation of very long chain fatty acids protein 1: ELOVL1 (104338814); elongation of very long chain fatty acids protein 4: ELOVL4 (104330427), 104333015; elongation of very long chain fatty acids protein 7: ELOVL7 (104337717).
- Very-long-chain 3-oxoacyl-CoA => Very-long-chain (3R)-3-hydroxyacyl-CoA. Very-long-chain (3R)-3-hydroxyacyl-CoA + NADP+ <=> Very-long-chain 3-oxoacyl-CoA + NADPH + H+ (R10826, EC 1.1.1.330). Catalysed by 17beta-estradiol 17-dehydrogenase / very-long-chain 3-oxoacyl-CoA reductase: HSD17B12 (104330177).
- Very-long-chain (3R)-3-hydroxyacyl-CoA => Very-long-chain trans-2,3-dehydroacyl-CoA. Very-long-chain (3R)-3-hydroxyacyl-CoA <=> Very-long-chain trans-2,3-dehydroacyl-CoA + H2O (R10827, EC 4.2.1.134). Catalysed by very-long-chain (3R)-3-hydroxyacyl-CoA dehydratase: HACD1 (104332525), HACD4 (104336586), HACD2 (104337355), HACD3 (104339298).
- Very-long-chain trans-2,3-dehydroacyl-CoA => Long-chain acyl-CoA. Very-long-chain acyl-CoA + NADP+ <=> Very-long-chain trans-2,3-dehydroacyl-CoA + NADPH + H+ (R10828, EC 1.3.1.93). Catalysed by very-long-chain enoyl-CoA reductase: TECR (104335443).
- Long-chain acyl-CoA => Long-chain fatty acid. Long-chain acyl-CoA + H2O <=> Long-chain fatty acid + CoA (R09450, EC 3.1.2.2). Catalysed by acyl-coenzyme A thioesterase 7: ACOT7; acyl-coenzyme A thioesterase MBLAC2: MBLAC2 (104328677).

## Other genes on the map
- 104328112: acyl-coenzyme
- 104328188: acyl-coenzyme
- 104328189: acyl-coenzyme
- 104328190: acyl-coenzyme
- 104328192: putative acyl-coenzyme

This pathway is Fatty acid elongation - Opisthocomus hoazin (hoatzin).
KEGG pathway oha00062
Class: Metabolism > Lipid metabolism

## Modules complete in this genome
- Fatty acid elongation in endoplasmic reticulum (M00415)
- Fatty acid elongation in mitochondria (M00085)
